Organism: Falsiroseomonas stagni DSM 19981. Proteins placed by automatic annotation (unreviewed entries).

Sub-pathway: phosphatidylethanolamine from CDP-diacylglycerol
Step 2 of 2: phosphatidylserine decarboxylase (EC 4.1.1.65). Genes: psd (SAMN02745775_11362, A0A1I4E0J0)
  a 1,2-diacyl-sn-glycero-3-phospho-L-serine + H(+) = a 1,2-diacyl-sn-glycero-3-phosphoethanolamine + CO2 [RHEA:20828]

Pathway: phosphatidylethanolamine biosynthesis (phospholipid metabolism) in Falsiroseomonas stagni DSM 19981.
